AGORA2 Fusicatenibacter saccharivorans ERR1022400: Vitamin B12 metabolism
Organism: Fusicatenibacter saccharivorans ERR1022400
22 reactions and 14 genes.

1. Cobinamide adenyltransferase (CBIAT), EC 2.5.1.17
   ATP + Cobinamide + H+ <-> Adenosyl cobinamide + triphosphate(5-)  (cytosol)
   Genes: ERR1022400.contigs.RAST.CDS.1997
   MetaNetX MNXR81868

2. Adenosyl cobinamide kinase (ADOCBIK), EC 2.7.1.156
   Adenosyl cobinamide + ATP -> Adenosyl cobinamide phosphate + ADP + H+  (cytosol)
   Genes: ERR1022400.contigs.RAST.CDS.2890 or ERR1022400.contigs.RAST.CDS.2892
   MetaNetX MNXR81559

3. Adenosyl cobinamide phosphate guanyltransferase (ACBIPGT), EC 2.7.1.156
   Adenosyl cobinamide phosphate + GTP + H+ -> Adenosine-GDP-cobinamide + Diphosphate  (cytosol)
   Genes: ERR1022400.contigs.RAST.CDS.2892 or ERR1022400.contigs.RAST.CDS.2890
   MetaNetX MNXR356

4. Adenosylcobalamin 5-phosphate synthase (ADOCBLS), EC 3.1.3.73
   Adenosine-GDP-cobinamide + N1-(alpha-D-ribosyl)-5,6-dimethylbenzimidazole -> Adenosylcobalamin + GMP + H+  (cytosol)
   Genes: ERR1022400.contigs.RAST.CDS.2891
   MetaNetX MNXR81563

5. Adenosyl cobinamide kinase (GTP) (ADOCBIK2), EC 2.7.1.156
   Adenosyl cobinamide + GTP -> Adenosyl cobinamide phosphate + GDP + H+  (cytosol)
   Genes: ERR1022400.contigs.RAST.CDS.2892 or ERR1022400.contigs.RAST.CDS.2890
   MetaNetX MNXR85460

6. precorrin-8X methylmutase (CPC8MM), EC 5.4.1.2
   cobalt-precorrin 8 <-> Cobyrinate  (cytosol)
   Genes: ERR1022400.contigs.RAST.CDS.2870
   MetaNetX MNXR82041

7. Oxygen Independent coproporphyrinogen-III oxidase (CPPPGO2), EC 1.3.99.22
   2 S-Adenosyl-L-methionine + Coproporphyrinogen III -> 2 CO2 + 2 5-Deoxyadenosine + 2 L-methionine + Protoporphyrinogen IX  (cytosol)
   MetaNetX MNXR1273

8. cob(I)yrinic acid a,c-diamide adenosyltransferase (CYRDAAT), EC 2.5.1.17
   ATP + Cob(I)yrinate a,c diamide + H+ -> Adenosyl cobyrinate diamide + triphosphate(5-)  (cytosol)
   Genes: ERR1022400.contigs.RAST.CDS.1997
   MetaNetX MNXR82082

9. adenosylcobyric acid synthase (glutamine-hydrolysing) (ADCYRS), EC 6.3.5.10
   Adenosyl cobyrinate diamide + 4 ATP + 4 L-glutamine + 4 H2O -> adenosyl-cobyric acid + 4 ADP + 4 L-glutamate + 4 H+ + 4 phosphate  (cytosol)
   Genes: ERR1022400.contigs.RAST.CDS.2871
   MetaNetX MNXR81554

10. adenosylcobinamide-phosphate synthase (ADCPS1), EC 6.3.1.10
   adenosyl-cobyric acid + 1-Aminopropan-2-ol + ATP -> Adenosyl cobinamide + ADP + H+ + phosphate  (cytosol)
   Genes: ERR1022400.contigs.RAST.CDS.2873
   MetaNetX MNXR81553

11. adenosylcobinamide-phosphate synthase (ADCPS2), EC 6.3.1.10
   adenosyl-cobyric acid + D-1-Aminopropan-2-ol O-phosphate + ATP -> Adenosyl cobinamide phosphate + ADP + H+ + phosphate  (cytosol)
   Genes: ERR1022400.contigs.RAST.CDS.2873
   MetaNetX MNXR469

12. precorrin-3B C17-methyltransferase (PC17M), EC 2.1.1.131
   S-Adenosyl-L-methionine + Precorrin 3B -> S-Adenosyl-L-homocysteine + 3 H+ + Precorrin 4  (cytosol)
   Genes: ERR1022400.contigs.RAST.CDS.2876
   MetaNetX MNXR4114

13. precorrin-4 C11-methyltransferase (PC11M), EC 2.1.1.133
   S-Adenosyl-L-methionine + Precorrin 4 -> S-Adenosyl-L-homocysteine + H+ + Precorrin 5  (cytosol)
   Genes: ERR1022400.contigs.RAST.CDS.2878
   MetaNetX MNXR4113

14. precorrin-2 C20-methyltransferase (PC20M), EC 2.1.1.130
   S-Adenosyl-L-methionine + dihydrosirohydrochlorin -> S-Adenosyl-L-homocysteine + H+ + Precorrin 3 A  (cytosol)
   Genes: ERR1022400.contigs.RAST.CDS.2879
   MetaNetX MNXR4115

15. precorrin-8X methylmutase (PC8XM), EC 5.4.1.2
   H+ + Precorrin 8 -> Hydrogenobyrinate  (cytosol)
   Genes: ERR1022400.contigs.RAST.CDS.2870
   MetaNetX MNXR83577

16. alpha-ribazole 5-phosphate phosphatase (RZ5PP), EC 3.1.3.-
   N1-(5-Phospho-alpha-D-ribosyl)-5,6-dimethylbenzimidazole + H2O -> phosphate + N1-(alpha-D-ribosyl)-5,6-dimethylbenzimidazole  (cytosol)
   Genes: ERR1022400.contigs.RAST.CDS.2889
   MetaNetX MNXR4671

17. sirohydrochlorin cobaltochelatase, irreversible (SHCHCC2), EC 4.99.1.3
   Co2+ + sirohydrochlorin -> cobalt-precorrin 2 + H+  (cytosol)
   Genes: ERR1022400.contigs.RAST.CDS.3617 or ERR1022400.contigs.RAST.CDS.3616
   MetaNetX MNXR85382

18. precorrin-2 C20-methyltransferase (CPC2MT), EC 2.1.1.130
   S-Adenosyl-L-methionine + cobalt-precorrin 2 -> S-Adenosyl-L-homocysteine + cobalt-precorrin 3 + H+  (cytosol)
   Genes: ERR1022400.contigs.RAST.CDS.2879
   MetaNetX MNXR82029

19. precorrin-3B C17-methyltransferase (CPC3MT), EC 2.1.1.131
   S-Adenosyl-L-methionine + cobalt-precorrin 3 -> S-Adenosyl-L-homocysteine + cobalt-precorrin 4  (cytosol)
   Genes: ERR1022400.contigs.RAST.CDS.2876
   MetaNetX MNXR68567

20. precorrin-4 C11-methyltransferase (CPC4MT), EC 2.1.1.133
   S-Adenosyl-L-methionine + cobalt-precorrin 4 -> S-Adenosyl-L-homocysteine + cobalt-precorrin 5 + H+  (cytosol)
   Genes: ERR1022400.contigs.RAST.CDS.2878
   MetaNetX MNXR68568

21. sirohydrochlorin ferrochelatase (SHCHF), EC 2.1.1.107, 1.3.1.76, 4.99.1.4
   Fe2+ + sirohydrochlorin -> 3 H+ + Siroheme  (cytosol)
   Genes: ERR1022400.contigs.RAST.CDS.3616
   MetaNetX MNXR69900

22. threonine-phosphate decarboxylase (THRPD), EC 4.1.1.81
   H+ + L-Threonine O-3-phosphate -> D-1-Aminopropan-2-ol O-phosphate + CO2  (cytosol)
   Genes: ERR1022400.contigs.RAST.CDS.2872
   MetaNetX MNXR5061

Genes: ERR1022400.contigs.RAST.CDS.2892, ERR1022400.contigs.RAST.CDS.2890, ERR1022400.contigs.RAST.CDS.2873, ERR1022400.contigs.RAST.CDS.2871, ERR1022400.contigs.RAST.CDS.2891, ERR1022400.contigs.RAST.CDS.1997, ERR1022400.contigs.RAST.CDS.2879, ERR1022400.contigs.RAST.CDS.2876, ERR1022400.contigs.RAST.CDS.2878, ERR1022400.contigs.RAST.CDS.2870, ERR1022400.contigs.RAST.CDS.2889, ERR1022400.contigs.RAST.CDS.3617, ERR1022400.contigs.RAST.CDS.3616, ERR1022400.contigs.RAST.CDS.2872